IMP biosynthesis via de novo pathway in Microlunatus flavus

Class: Purine metabolism. Proteins placed by automatic annotation (unreviewed entries).

Sub-pathway: IMP from 5-formamido-1-(5-phospho-D-ribosyl)imidazole-4-carboxamide
Step 1 of 1: IMP cyclohydrolase (EC 3.5.4.10); phosphoribosylaminoimidazolecarboxamide formyltransferase (EC 2.1.2.3). Genes: purH (SAMN05421756_11017, A0A1H9M9R9)
  IMP + H2O = 5-formamido-1-(5-phospho-D-ribosyl)imidazole-4-carboxamide [RHEA:18445]
  (6R)-10-formyltetrahydrofolate + 5-amino-1-(5-phospho-beta-D-ribosyl)imidazole-4-carboxamide = 5-formamido-1-(5-phospho-D-ribosyl)imidazole-4-carboxamide + (6S)-5,6,7,8-tetrahydrofolate [RHEA:22192]

Sub-pathway: N(1)-(5-phospho-D-ribosyl)glycinamide from 5-phospho-alpha-D-ribose 1-diphosphate
Step 1 of 2: amidophosphoribosyltransferase (EC 2.4.2.14). Genes: purF (SAMN05421756_10829, A0A1H9KVQ5)
  5-phospho-beta-D-ribosylamine + L-glutamate + diphosphate = 5-phospho-alpha-D-ribose 1-diphosphate + L-glutamine + H2O [RHEA:14905]
Step 2 of 2: phosphoribosylamine--glycine ligase (EC 6.3.4.13). Genes: purD (SAMN05421756_10848, A0A1H9KWD9)
  5-phospho-beta-D-ribosylamine + glycine + ATP = N(1)-(5-phospho-beta-D-ribosyl)glycinamide + ADP + phosphate + H(+) [RHEA:17453]

Sub-pathway: N(2)-formyl-N(1)-(5-phospho-D-ribosyl)glycinamide from N(1)-(5-phospho-D-ribosyl)glycinamide (10-formyl THF route)
Step 1 of 1: phosphoribosylglycinamide formyltransferase 1 (EC 2.1.2.2). Genes: purN (SAMN05421756_11018, A0A1H9M9M2)
  N(1)-(5-phospho-beta-D-ribosyl)glycinamide + (6R)-10-formyltetrahydrofolate = N(2)-formyl-N(1)-(5-phospho-beta-D-ribosyl)glycinamide + (6S)-5,6,7,8-tetrahydrofolate + H(+) [RHEA:15053]

Sub-pathway: 5-amino-1-(5-phospho-D-ribosyl)imidazole from N(2)-formyl-N(1)-(5-phospho-D-ribosyl)glycinamide
Step 1 of 2: phosphoribosylformylglycinamidine synthase (EC 6.3.5.3). Genes: purS (SAMN05421756_10840, A0A1H9KVM3), purL (SAMN05421756_10835, A0A1H9KW18)
  N(2)-formyl-N(1)-(5-phospho-beta-D-ribosyl)glycinamide + L-glutamine + ATP + H2O = 2-formamido-N(1)-(5-O-phospho-beta-D-ribosyl)acetamidine + L-glutamate + ADP + phosphate + H(+) [RHEA:17129]
Step 1 of 2: phosphoribosylformylglycinamidine synthase (EC 6.3.5.3); glutaminase (EC 3.5.1.2). Genes: purQ (SAMN05421756_10839, A0A1H9KVL4)
  N(2)-formyl-N(1)-(5-phospho-beta-D-ribosyl)glycinamide + L-glutamine + ATP + H2O = 2-formamido-N(1)-(5-O-phospho-beta-D-ribosyl)acetamidine + L-glutamate + ADP + phosphate + H(+) [RHEA:17129]
  L-glutamine + H2O = L-glutamate + NH4(+) [RHEA:15889]
Step 2 of 2: phosphoribosylformylglycinamidine cyclo-ligase (EC 6.3.3.1). Genes: purM (SAMN05421756_10828, A0A1H9KUN4)
  2-formamido-N(1)-(5-O-phospho-beta-D-ribosyl)acetamidine + ATP = 5-amino-1-(5-phospho-beta-D-ribosyl)imidazole + ADP + phosphate + H(+) [RHEA:23032]

Sub-pathway: 5-amino-1-(5-phospho-D-ribosyl)imidazole-4-carboxylate from 5-amino-1-(5-phospho-D-ribosyl)imidazole (N5-CAIR route)
Step 1 of 2: 5-(carboxyamino)imidazole ribonucleotide synthase (EC 6.3.4.18). Genes: purK (SAMN05421756_102181, A0A1H9CEL1)
  5-amino-1-(5-phospho-beta-D-ribosyl)imidazole + hydrogencarbonate + ATP = 5-carboxyamino-1-(5-phospho-D-ribosyl)imidazole + ADP + phosphate + 2 H(+) [RHEA:19317]
Step 2 of 2: 5-(carboxyamino)imidazole ribonucleotide mutase (EC 5.4.99.18). Genes: purE (SAMN05421756_102182, A0A1H9CF41)
  5-carboxyamino-1-(5-phospho-D-ribosyl)imidazole + H(+) = 5-amino-1-(5-phospho-D-ribosyl)imidazole-4-carboxylate [RHEA:13193]

Sub-pathway: 5-amino-1-(5-phospho-D-ribosyl)imidazole-4-carboxamide from 5-amino-1-(5-phospho-D-ribosyl)imidazole-4-carboxylate
Step 1 of 2: phosphoribosylaminoimidazolesuccinocarboxamide synthase (EC 6.3.2.6). Genes: purC (SAMN05421756_10841, A0A1H9KVU7)
  5-amino-1-(5-phospho-D-ribosyl)imidazole-4-carboxylate + L-aspartate + ATP = (2S)-2-[5-amino-1-(5-phospho-beta-D-ribosyl)imidazole-4-carboxamido]succinate + ADP + phosphate + 2 H(+) [RHEA:22628]
Step 2 of 2: adenylosuccinate lyase (EC 4.3.2.2). Genes: SAMN05421756_10847 (A0A1H9KWX5)
  N(6)-(1,2-dicarboxyethyl)-AMP = fumarate + AMP [RHEA:16853]
  (2S)-2-[5-amino-1-(5-phospho-beta-D-ribosyl)imidazole-4-carboxamido]succinate = 5-amino-1-(5-phospho-beta-D-ribosyl)imidazole-4-carboxamide + fumarate [RHEA:23920]
